Porphyrin metabolism - Clostridium estertheticum
KEGG pathway ceu00860
Organism: Clostridium estertheticum (Prokaryotes > Bacteria > Clostridia > Clostridium)
Projected from a reference pathway through KEGG orthologs, so not all of it need apply to this organism.
Class: Metabolism > Metabolism of cofactors and vitamins

## Cobalamin biosynthesis, anaerobic, uroporphyrinogen III => sirohydrochlorin => cobyrinate a,c-diamide (module M00924, complete in this genome)
1) Uroporphyrinogen III => Precorrin 2. 2 S-Adenosyl-L-methionine + Uroporphyrinogen III <=> 2 S-Adenosyl-L-homocysteine + Precorrin 2 (R03194, EC 2.1.1.107). Catalysed by uroporphyrinogen III methyltransferase / synthase: A7L45_19025.
2) Precorrin 2 => Sirohydrochlorin. Precorrin 2 + NAD+ <=> Sirohydrochlorin + NADH + H+ (R03947, EC 1.3.1.76). Catalysed by precorrin-2 dehydrogenase: A7L45_19035.
3) Sirohydrochlorin => Cobalt-sirohydrochlorin. Sirohydrochlorin + Cobalt ion <=> Cobalt-sirohydrochlorin + 2 H+ (R05807, EC 4.99.1.3). Catalysed by sirohydrochlorin cobaltochelatase: A7L45_18860.
4) Cobalt-sirohydrochlorin => Cobalt-factor III. Cobalt-sirohydrochlorin + S-Adenosyl-L-methionine <=> Cobalt-factor III + S-Adenosyl-L-homocysteine (R05808, EC 2.1.1.151). Catalysed by precorrin-2/cobalt-factor-2 C20-methyltransferase: A7L45_18825.
5) Cobalt-factor III => Cobalt-precorrin 4. S-Adenosyl-L-methionine + Cobalt-factor III + Reduced acceptor <=> S-Adenosyl-L-homocysteine + Cobalt-precorrin 4 + Acceptor (R11580, EC 2.1.1.272). Catalysed by precorrin-3B C17-methyltransferase / cobalt-factor III methyltransferase: A7L45_18815.
6) Cobalt-precorrin 4 => Cobalt-precorrin 5A. Cobalt-precorrin 4 + S-Adenosyl-L-methionine <=> Cobalt-precorrin 5A + S-Adenosyl-L-homocysteine (R05810, EC 2.1.1.271). Catalysed by precorrin-4/cobalt-precorrin-4 C11-methyltransferase: A7L45_18820.
7) Cobalt-precorrin 5A => Cobalt-precorrin 5B. Cobalt-precorrin 5A + H2O <=> Cobalt-precorrin 5B + Acetaldehyde (R07772, EC 3.7.1.12). Catalysed by cobalt-precorrin 5A hydrolase: A7L45_18915.
8) Cobalt-precorrin 5B => Cobalt-precorrin 6. Cobalt-precorrin 5B + S-Adenosyl-L-methionine <=> Cobalt-precorrin 6 + S-Adenosyl-L-homocysteine (R07773, EC 2.1.1.195). Catalysed by cobalt-precorrin-5B (C1)-methyltransferase: A7L45_18835.
9) Cobalt-precorrin 6 => Cobalt-dihydro-precorrin 6. Cobalt-precorrin 6 + NADH + H+ <=> Cobalt-dihydro-precorrin 6 + NAD+ (R05812, EC 1.3.1.106). Catalysed by precorrin-6A/cobalt-precorrin-6A reductase: A7L45_18810.
10) Cobalt-dihydro-precorrin 6 => Cobalt-precorrin 7. Cobalt-dihydro-precorrin 6 + S-Adenosyl-L-methionine <=> Cobalt-precorrin 7 + S-Adenosyl-L-homocysteine + CO2 (R07774, EC 2.1.1.196). Catalysed by cobalt-precorrin-6B (C15)-methyltransferase: A7L45_19005.
11) Cobalt-precorrin 7 => Cobalt-precorrin 8. Cobalt-precorrin 7 + S-Adenosyl-L-methionine <=> Cobalt-precorrin 8 + S-Adenosyl-L-homocysteine (R07775, EC 2.1.1.289). Catalysed by cobalt-precorrin-7 (C5)-methyltransferase: A7L45_18830.
12) Cobalt-precorrin 8 <=> Cobyrinate (R05814, EC 5.4.99.60). Catalysed by precorrin-8X/cobalt-precorrin-8 methylmutase: cbiC (A7L45_18845).
13) Cobyrinate => Cob(II)yrinate a,c diamide. Cobyrinate + 2 L-Glutamine + 2 ATP + 2 H2O <=> Cob(II)yrinate a,c diamide + 2 L-Glutamate + 2 ADP + 2 Orthophosphate (R05815, EC 6.3.5.11). Catalysed by cobyrinic acid a,c-diamide synthase: A7L45_18850.

## Heme biosynthesis, archaea, siroheme => heme (module M00847, complete in this genome)
1) Siroheme => 12,18-Didecarboxysiroheme. Siroheme <=> 12,18-Didecarboxysiroheme + 2 CO2 (R12000, EC 4.1.1.111). Catalysed by siroheme decarboxylase: A7L45_05720, A7L45_05725.
2) 12,18-Didecarboxysiroheme <=> Fe-coproporphyrin III (R12001). Catalysed by Fe-coproporphyrin III synthase: A7L45_05710.
3) Fe-coproporphyrin III => Heme. Fe-coproporphyrin III + 2 S-Adenosyl-L-methionine <=> Heme + 2 CO2 + 2 5'-Deoxyadenosine + 2 L-Methionine (R12002, EC 1.3.98.6). Catalysed by AdoMet-dependent heme synthase: A7L45_05715.

## Cobalamin biosynthesis, cobyrinate a,c-diamide => cobalamin (module M00122, partly present)
1) Cob(II)yrinate a,c diamide => Adenosyl cobyrinate a,c diamide. Reaction R12184. No gene is listed for this step.
2) Adenosyl cobyrinate a,c diamide => Adenosyl cobyrinate hexaamide. Adenosyl cobyrinate a,c diamide + 4 L-Glutamine + 4 ATP + 4 H2O <=> Adenosyl cobyrinate hexaamide + 4 L-Glutamate + 4 Orthophosphate + 4 ADP (R05225, EC 6.3.5.10). Catalysed by adenosylcobyric acid synthase: A7L45_19050.
3) Adenosyl cobyrinate hexaamide => Adenosyl cobinamide. ATP + Adenosyl cobyrinate hexaamide + (R)-1-Aminopropan-2-ol <=> ADP + Orthophosphate + Adenosyl cobinamide (R07302, EC 6.3.1.10). Catalysed by adenosylcobinamide-phosphate synthase: A7L45_19045.
4) Adenosyl cobinamide => Adenosyl cobinamide phosphate. Adenosyl cobinamide + ATP <=> Adenosyl cobinamide phosphate + ADP (R05221, EC 2.7.1.156). Catalysed by adenosylcobinamide kinase / adenosylcobinamide-phosphate guanylyltransferase: A7L45_18875. Alternatively: Adenosyl cobinamide + GTP <=> Adenosyl cobinamide phosphate + GDP (R06558, EC 2.7.1.156). Catalysed by adenosylcobinamide kinase / adenosylcobinamide-phosphate guanylyltransferase: A7L45_18875.
Alternative to steps 3-4: Adenosyl cobyrinate hexaamide => Adenosyl cobinamide phosphate. Adenosyl cobyrinate hexaamide + D-1-Aminopropan-2-ol O-phosphate + ATP <=> Adenosyl cobinamide phosphate + ADP + Orthophosphate (R06529, EC 6.3.1.10). Catalysed by adenosylcobinamide-phosphate synthase: A7L45_19045.
5) Adenosyl cobinamide phosphate => Adenosine-GDP-cobinamide. Adenosyl cobinamide phosphate + GTP <=> Adenosine-GDP-cobinamide + Diphosphate (R05222, EC 2.7.7.62). Catalysed by adenosylcobinamide kinase / adenosylcobinamide-phosphate guanylyltransferase: A7L45_18875.
6) New starting compound: Dimethylbenzimidazole => N1-(5-Phospho-alpha-D-ribosyl)-5,6-dimethylbenzimidazole. Nicotinate D-ribonucleotide + Dimethylbenzimidazole <=> Nicotinate + N1-(5-Phospho-alpha-D-ribosyl)-5,6-dimethylbenzimidazole + H+ (R04148, EC 2.4.2.21). Catalysed by nicotinate-nucleotide--dimethylbenzimidazole phosphoribosyltransferase: A7L45_18885.
7) N1-(5-Phospho-alpha-D-ribosyl)-5,6-dimethylbenzimidazole => alpha-Ribazole. N1-(5-Phospho-alpha-D-ribosyl)-5,6-dimethylbenzimidazole + H2O <=> alpha-Ribazole + Orthophosphate (R04594, EC 3.1.3.73). Catalysed by alpha-ribazole phosphatase: A7L45_05870, A7L45_18880.
8) Adenosine-GDP-cobinamide + alpha-Ribazole => Cobamide coenzyme. Cobamide coenzyme + GMP <=> Adenosine-GDP-cobinamide + alpha-Ribazole (R05223, EC 2.7.8.26). Catalysed by adenosylcobinamide-GDP ribazoletransferase: A7L45_18870.

## Siroheme biosynthesis, glutamyl-tRNA => siroheme (module M00846, partly present)
1) L-Glutamyl-tRNA(Glu) => (S)-4-Amino-5-oxopentanoate. L-Glutamyl-tRNA(Glu) + NADPH + H+ <=> (S)-4-Amino-5-oxopentanoate + tRNA(Glu) + NADP+ (R04109, EC 1.2.1.70). Catalysed by glutamyl-tRNA reductase: A7L45_19040.
2) (S)-4-Amino-5-oxopentanoate => 5-Aminolevulinate. 5-Aminolevulinate <=> (S)-4-Amino-5-oxopentanoate (R02272, EC 5.4.3.8). Catalysed by glutamate-1-semialdehyde 2,1-aminomutase: A7L45_19015.
3) 5-Aminolevulinate => Porphobilinogen. 2 5-Aminolevulinate <=> Porphobilinogen + 2 H2O (R00036, EC 4.2.1.24). Catalysed by porphobilinogen synthase: A7L45_19020.
4) Porphobilinogen => Hydroxymethylbilane. 4 Porphobilinogen + H2O <=> Hydroxymethylbilane + 4 Ammonia (R00084, EC 2.5.1.61). Catalysed by hydroxymethylbilane synthase: A7L45_19030.
5) Hydroxymethylbilane => Uroporphyrinogen III. Hydroxymethylbilane <=> Uroporphyrinogen III + H2O (R03165, EC 4.2.1.75). Catalysed by uroporphyrinogen III methyltransferase / synthase: A7L45_19025.
6) Uroporphyrinogen III => Precorrin 2. Reaction R03194 (A7L45_19025), as in step 1 of module M00924.
7) Precorrin 2 => Sirohydrochlorin. Reaction R03947 (A7L45_19035), as in step 2 of module M00924.
8) Sirohydrochlorin => Siroheme. Reaction R02864. No gene is listed for this step.

## Cobalamin biosynthesis, aerobic, uroporphyrinogen III => precorrin 2 => cobyrinate a,c-diamide (module M00925, partly present)
1) Uroporphyrinogen III => Precorrin 2. Reaction R03194 (A7L45_19025), as in step 1 of module M00924.
2) Precorrin 2 => Precorrin 3A. S-Adenosyl-L-methionine + Precorrin 2 <=> S-Adenosyl-L-homocysteine + Precorrin 3A + H+ (R03948, EC 2.1.1.130). Catalysed by precorrin-2/cobalt-factor-2 C20-methyltransferase: A7L45_18825.
3) Precorrin 3A => Precorrin 3B. Reaction R05217. No gene is listed for this step.
4) Precorrin 3B => Precorrin 4. S-Adenosyl-L-methionine + Precorrin 3B <=> S-Adenosyl-L-homocysteine + Precorrin 4 (R05180, EC 2.1.1.131). Catalysed by precorrin-3B C17-methyltransferase / cobalt-factor III methyltransferase: A7L45_18815.
5) Precorrin 4 => Precorrin 5. S-Adenosyl-L-methionine + Precorrin 4 <=> S-Adenosyl-L-homocysteine + Precorrin 5 (R05181, EC 2.1.1.133). Catalysed by precorrin-4/cobalt-precorrin-4 C11-methyltransferase: A7L45_18820.
6) Precorrin 5 => Precorrin 6X. Reaction R05219. No gene is listed for this step.
7) Precorrin 6X => Precorrin 6Y. Precorrin 6Y + NADP+ <=> Precorrin 6X + NADPH + H+ (R05150, EC 1.3.1.54). Catalysed by precorrin-6A/cobalt-precorrin-6A reductase: A7L45_18810.
8) Precorrin 6Y => Precorrin 8X. Reaction R05149. No gene is listed for this step.
9) Precorrin 8X <=> Hydrogenobyrinate (R05177, EC 5.4.99.61). Catalysed by precorrin-8X/cobalt-precorrin-8 methylmutase: cbiC.
10) Hydrogenobyrinate => Hydrogenobyrinate a,c diamide. Hydrogenobyrinate + 2 L-Glutamine + 2 ATP + 2 H2O <=> Hydrogenobyrinate a,c diamide + 2 Orthophosphate + 2 L-Glutamate + 2 ADP (R05224, EC 6.3.5.9). Catalysed by cobyrinic acid a,c-diamide synthase: A7L45_18850.
11) Hydrogenobyrinate a,c diamide => Cob(II)yrinate a,c diamide. Reaction R05227. No gene is listed for this step.

## Further reactions
L-Glutamate => L-Glutamyl-tRNA(Glu). tRNA(Glu) + L-Glutamate + ATP <=> L-Glutamyl-tRNA(Glu) + Diphosphate + AMP (R05578, EC 6.1.1.17). Catalysed by glutamyl-tRNA synthetase: A7L45_05520.
L-Threonine O-3-phosphate => D-1-Aminopropan-2-ol O-phosphate. L-Threonine O-3-phosphate <=> D-1-Aminopropan-2-ol O-phosphate + CO2 (R06530, EC 4.1.1.81). Catalysed by threonine-phosphate decarboxylase: A7L45_18855.

## Modules complete in this genome
Heme biosynthesis, archaea, siroheme => heme (M00847)
Cobalamin biosynthesis, anaerobic, uroporphyrinogen III => sirohydrochlorin => cobyrinate a,c-diamide (M00924)
